Organism: Nitrobacter vulgaris. Proteins placed by automatic annotation (unreviewed entries).

Member: acyl phosphate:glycerol-3-phosphate acyltransferase (EC 2.3.1.275). Genes: plsY (B2M20_11020, A0A1V4HX97)
  an acyl phosphate + sn-glycerol 3-phosphate = a 1-acyl-sn-glycero-3-phosphate + phosphate [RHEA:34075]
Member: phosphate acyltransferase (EC 2.3.1.274). Genes: plsX (B2M20_07045, A0A1V4HZI9)
  a fatty acyl-[ACP] + phosphate = an acyl phosphate + holo-[ACP] [RHEA:42292]

Pathway: phospholipid metabolism (lipid metabolism) in Nitrobacter vulgaris.
